AGORA2 Klebsiella pneumoniae CHS153: Propanoate metabolism
Organism: Klebsiella pneumoniae CHS153
7 reactions and 16 genes.
Reactions are grouped by the subsystem they have in other AGORA2 strains.

1. S Propane 1 2 diol dehydratase (12PPDSDH), EC 4.2.1.28
   (S)-propane-1,2-diol → Water + Propanal  (cytoplasm)
   Genes: Klebsiella_pneumoniae_CHS153__.RAST.CDS.4376 or Klebsiella_pneumoniae_CHS153__.RAST.CDS.4728 or Klebsiella_pneumoniae_CHS153__.RAST.CDS.4726 or Klebsiella_pneumoniae_CHS153__.RAST.CDS.4378 or Klebsiella_pneumoniae_CHS153__.RAST.CDS.4377 or Klebsiella_pneumoniae_CHS153__.RAST.CDS.4727

2. 1,3-propanediol dehydrogenase (13PPDH), EC 1.1.1.202
   3-Hydroxypropanal + proton + Nicotinamide adenine dinucleotide - reduced → Propane-1,3-diol + Nicotinamide adenine dinucleotide  (cytoplasm)

3. Acetoacetyl Coenzyme A:Acetate Coa-Transferase (AACOAT), EC 6.2.1.16
   Acetoacetate + ATP + Coenzyme A → Acetoacetyl-CoA + AMP + Diphosphate  (cytoplasm)
   Genes: unknown gene and Klebsiella_pneumoniae_CHS153__.RAST.CDS.3281

4. 2-Oxobutanoate formate lyase (OBTFL), EC 2.3.1.54
   2-Oxobutanoate + Coenzyme A → Formate + Propanoyl-CoA  (cytoplasm)
   Genes: Klebsiella_pneumoniae_CHS153__.RAST.CDS.4060 or Klebsiella_pneumoniae_CHS153__.RAST.CDS.1071 or Klebsiella_pneumoniae_CHS153__.RAST.CDS.944 or Klebsiella_pneumoniae_CHS153__.RAST.CDS.3245

5. Phosphate acetyltransferase (PTA2), EC 2.3.1.8
   hydrogenphosphate + Propanoyl-CoA → Coenzyme A + Propanoyl phosphate  (cytoplasm)
   Genes: Klebsiella_pneumoniae_CHS153__.RAST.CDS.3790

6. Propionate kinase (PPAKr), EC 2.7.2.1
   ADP + Propanoyl phosphate ⇌ ATP + Propionate  (cytoplasm)
   Genes: Klebsiella_pneumoniae_CHS153__.RAST.CDS.3789 or Klebsiella_pneumoniae_CHS153__.RAST.CDS.3246 or Klebsiella_pneumoniae_CHS153__.RAST.CDS.3246 or Klebsiella_pneumoniae_CHS153__.RAST.CDS.4393

7. Acetate Coenzyme A Ligase (ADP-Forming) (ACCOAL), EC 6.2.1.13
   ATP + Coenzyme A + Propionate → ADP + hydrogenphosphate + Propanoyl-CoA  (cytoplasm)
   Genes: unknown gene and Klebsiella_pneumoniae_CHS153__.RAST.CDS.2451

Genes: Klebsiella_pneumoniae_CHS153__.RAST.CDS.4376, Klebsiella_pneumoniae_CHS153__.RAST.CDS.4728, Klebsiella_pneumoniae_CHS153__.RAST.CDS.4726, Klebsiella_pneumoniae_CHS153__.RAST.CDS.4378, Klebsiella_pneumoniae_CHS153__.RAST.CDS.4377, Klebsiella_pneumoniae_CHS153__.RAST.CDS.4727, Klebsiella_pneumoniae_CHS153__.RAST.CDS.3281, Klebsiella_pneumoniae_CHS153__.RAST.CDS.2451, Klebsiella_pneumoniae_CHS153__.RAST.CDS.4060, Klebsiella_pneumoniae_CHS153__.RAST.CDS.1071, Klebsiella_pneumoniae_CHS153__.RAST.CDS.944, Klebsiella_pneumoniae_CHS153__.RAST.CDS.3245, Klebsiella_pneumoniae_CHS153__.RAST.CDS.3789, Klebsiella_pneumoniae_CHS153__.RAST.CDS.3246, Klebsiella_pneumoniae_CHS153__.RAST.CDS.4393, Klebsiella_pneumoniae_CHS153__.RAST.CDS.3790